Organism: Avicennia marina
Source: MapMan bin assignment (PLAZA 5.0)

Genes assigned to this bin (1):
- MSTRG.19155

MapMan bin: Cell cycle organisation > DNA replication > preinitiation > origin recognition complex > component ORC3
Identifier: 13.2.1.1.3
Parent bin: Cell cycle organisation > DNA replication > preinitiation > origin recognition complex
